NKRF: predicted functional interactions
Reactome functional interaction network. Organism: Homo sapiens.

- NKRF has a predicted functional interaction (classifier score) with BACH1 (0.92), CBX4 (0.88), CNBP (0.89), CTCF (0.88), FOXA1 (0.89), GATA1 (0.89), HEXIM1 (0.91), ILF3 (0.94), MBD1 (0.92), NFKB2 (0.89), PSPC1 (0.91), RBM14 (0.88).